# N-Glycan biosynthesis - Neophocaena asiaeorientalis asiaeorientalis (Yangtze finless porpoise)
KEGG pathway nasi00510
Organism: Neophocaena asiaeorientalis asiaeorientalis (Yangtze finless porpoise) (Eukaryotes > Animals > Mammals > Artiodactyla)
The steps and any description are KEGG's general ones. This genome's genes are matched to them by orthology.
Class: Metabolism > Glycan biosynthesis and metabolism

N-glycan precursor biosynthesis (module M00055, complete in this genome):
1. Dolichyl phosphate => N-Acetyl-D-glucosaminyldiphosphodolichol. UDP-N-acetyl-alpha-D-glucosamine + Dolichyl phosphate <=> UMP + N-Acetyl-D-glucosaminyldiphosphodolichol (R05969, EC 2.7.8.15). Catalysed by UDP-N-acetylglucosamine--dolichyl-phosphate N-acetylglucosaminephosphotransferase: DPAGT1 (112404024).
2. N-Acetyl-D-glucosaminyldiphosphodolichol => N,N'-Chitobiosyldiphosphodolichol. UDP-N-acetyl-D-glucosamine + N-Acetyl-D-glucosaminyldiphosphodolichol <=> UDP + N,N'-Chitobiosyldiphosphodolichol (R05970, EC 2.4.1.141). Catalysed by beta-1,4-N-acetylglucosaminyltransferase: 112402307, 112402317; beta-1,4-N-acetylglucosaminyltransferase: ALG14 (112403703).
3. N,N'-Chitobiosyldiphosphodolichol => (GlcNAc)2 (Man)1 (PP-Dol)1. GDP-D-mannose + N,N'-Chitobiosyldiphosphodolichol <=> GDP + G00003 (R05972, EC 2.4.1.142). Catalysed by beta-1,4-mannosyltransferase: ALG1 (112409556).
4. (GlcNAc)2 (Man)1 (PP-Dol)1 => (GlcNAc)2 (Man)2 (PP-Dol)1. GDP-D-mannose + G00003 <=> GDP + G00004 (R05973, EC 2.4.1.132). Catalysed by alpha-1,3/alpha-1,6-mannosyltransferase: ALG2 (112392634).
5. (GlcNAc)2 (Man)2 (PP-Dol)1 => (GlcNAc)2 (Man)3 (PP-Dol)1. GDP-D-mannose + G00004 <=> GDP + G00005 (R06238, EC 2.4.1.257). Catalysed by alpha-1,3/alpha-1,6-mannosyltransferase: ALG2.
6. (GlcNAc)2 (Man)3 (PP-Dol)1 => (GlcNAc)2 (Man)4 (PP-Dol)1. G00005 + GDP-D-mannose <=> G10526 + GDP (R06127, EC 2.4.1.131). Catalysed by alpha-1,2-mannosyltransferase: ALG11 (112406657).
7. (GlcNAc)2 (Man)4 (PP-Dol)1 => (GlcNAc)2 (Man)5 (PP-Dol)1. G10526 + GDP-D-mannose <=> G00006 + GDP (R06128, EC 2.4.1.131). Catalysed by alpha-1,2-mannosyltransferase: ALG11.
8. (GlcNAc)2 (Man)5 (PP-Dol)1 => (GlcNAc)2 (Man)6 (PP-Dol)1. Dolichyl phosphate D-mannose + G00006 <=> Dolichyl phosphate + G10595 (R06258, EC 2.4.1.258). Catalysed by alpha-1,3-mannosyltransferase: ALG3 (112415589).
9. (GlcNAc)2 (Man)6 (PP-Dol)1 => (GlcNAc)2 (Man)7 (PP-Dol)1. Dolichyl phosphate D-mannose + G10595 <=> Dolichyl phosphate + G10596 (R06259, EC 2.4.1.259). Catalysed by alpha-1,2-mannosyltransferase: ALG9 (112405726).
10. (GlcNAc)2 (Man)7 (PP-Dol)1 => (GlcNAc)2 (Man)8 (PP-Dol)1. Dolichyl phosphate D-mannose + G10596 <=> Dolichyl phosphate + G10597 (R06260, EC 2.4.1.260). Catalysed by alpha-1,6-mannosyltransferase: ALG12 (112394667).
11. (GlcNAc)2 (Man)8 (PP-Dol)1 => (GlcNAc)2 (Man)9 (PP-Dol)1. Dolichyl phosphate D-mannose + G10597 <=> Dolichyl phosphate + G00007 (R06261, EC 2.4.1.261). Catalysed by alpha-1,2-mannosyltransferase: ALG9.
12. From the substrate of step 1: Dolichyl phosphate => Dolichyl beta-D-glucosyl phosphate. UDP-glucose + Dolichyl phosphate <=> UDP + Dolichyl beta-D-glucosyl phosphate (R01005, EC 2.4.1.117). Catalysed by dolichyl-phosphate beta-glucosyltransferase: ALG5 (112406622).
13. Dolichyl beta-D-glucosyl phosphate + (GlcNAc)2 (Man)9 (PP-Dol)1 => (Glc)1 (GlcNAc)2 (Man)9 (PP-Dol)1. Dolichyl D-glucosyl phosphate + G00007 <=> Dolichyl phosphate + G10598 (R06262, EC 2.4.1.267). Catalysed by alpha-1,3-glucosyltransferase: ALG6 (112396637).
14. (Glc)1 (GlcNAc)2 (Man)9 (PP-Dol)1 => (Glc)2 (GlcNAc)2 (Man)9 (PP-Dol)1. Dolichyl D-glucosyl phosphate + G10598 <=> Dolichyl phosphate + G10599 (R06263, EC 2.4.1.265). Catalysed by alpha-1,3-glucosyltransferase: ALG8 (112402610).
15. (Glc)2 (GlcNAc)2 (Man)9 (PP-Dol)1 => (Glc)3 (GlcNAc)2 (Man)9 (PP-Dol)1. Dolichyl D-glucosyl phosphate + G10599 <=> Dolichyl phosphate + G00008 (R06264, EC 2.4.1.256). Catalysed by alpha-1,2-glucosyltransferase: 112412469.

N-glycan biosynthesis, complex type (module M00075, complete in this genome):
1. (GlcNAc)3 (Man)5 (Asn)1 => (GlcNAc)3 (Man)3 (Asn)1. G00013 + 2 H2O <=> G00014 + 2 alpha-D-Mannose (R05984, EC 3.2.1.114). Catalysed by alpha-mannosidase II: MAN2A1 (112398681), MAN2A2 (112414199).
2. (GlcNAc)3 (Man)3 (Asn)1 => (GlcNAc)4 (Man)3 (Asn)1. UDP-N-acetyl-D-glucosamine + G00014 <=> UDP + G00015 (R05985, EC 2.4.1.143). Catalysed by alpha-1,6-mannosyl-glycoprotein beta-1,2-N-acetylglucosaminyltransferase: MGAT2 (112391192).
3. (GlcNAc)4 (Man)3 (Asn)1 => (GlcNAc)5 (Man)3 (Asn)1. UDP-N-acetyl-D-glucosamine + G00015 <=> UDP + G00019 (R05986, EC 2.4.1.144). Catalysed by beta-1,4-mannosyl-glycoprotein beta-1,4-N-acetylglucosaminyltransferase: MGAT3 (112410825).
4. From the product of step 2: (GlcNAc)4 (Man)3 (Asn)1 => (GlcNAc)5 (Man)3 (Asn)1. UDP-N-acetyl-D-glucosamine + G00015 <=> UDP + G00020 (R05987, EC 2.4.1.145). Catalysed by alpha-1,3-mannosylglycoprotein beta-1,4-N-acetylglucosaminyltransferase A/B: MGAT4A (112398955), MGAT4B (112413335).
5. (GlcNAc)5 (Man)3 (Asn)1 => (GlcNAc)6 (Man)3 (Asn)1. UDP-N-acetyl-D-glucosamine + G00020 <=> UDP + G00021 (R05991, EC 2.4.1.155). Catalysed by alpha-1,3(6)-mannosylglycoprotein beta-1,6-N-acetyl-glucosaminyltransferase: MGAT5 (112412405); mannosyl alpha-1,6-glycoprotein beta-1,6-N-acetyl-glucosaminyltransferase, isozyme B: MGAT5B (112410423).
6. (GlcNAc)6 (Man)3 (Asn)1 => (GlcNAc)7 (Man)3 (Asn)1. UDP-N-acetyl-D-glucosamine + G00021 <=> UDP + G00022 (R05992, EC 2.4.1.201). Catalysed by alpha-1,3-mannosylglycoprotein beta-1,4-N-acetylglucosaminyltransferase C: MGAT4C (112404510).
7. From the product of step 2: (GlcNAc)4 (Man)3 (Asn)1 => Core fucose. GDP-L-fucose + G00015 <=> GDP + Core fucose (R05988, EC 2.4.1.68). Catalysed by glycoprotein 6-alpha-L-fucosyltransferase: FUT8 (112403397).
8. Core fucose => (Gal)2 (GlcNAc)4 (LFuc)1 (Man)3 (Asn)1. 2 UDP-D-galactose + Core fucose <=> 2 UDP + G00017 (R05989, EC 2.4.1.38). Catalysed by beta-1,4-galactosyltransferase 1: B4GALT1 (112405411); beta-1,4-galactosyltransferase 2: B4GALT2 (112409993); beta-1,4-galactosyltransferase 3: B4GALT3 (112407994).
9. (Gal)2 (GlcNAc)4 (LFuc)1 (Man)3 (Asn)1 => DS 3. 2 CMP-N-acetylneuraminate + G00017 <=> 2 CMP + DS 3 (R05990, EC 2.4.3.1). Catalysed by beta-galactoside alpha-2,6-sialyltransferase (sialyltransferase 1): ST6GAL1 (112414577).

N-glycan precursor trimming (module M00073, complete in this genome):
1. (Glc)3 (GlcNAc)2 (Man)9 (Asn)1 => (Glc)2 (GlcNAc)2 (Man)9 (Asn)1. H2O + G00009 <=> beta-D-Glucose + G00171 (R05979, EC 3.2.1.106). Catalysed by mannosyl-oligosaccharide glucosidase: MOGS (112413657).
2. (Glc)2 (GlcNAc)2 (Man)9 (Asn)1 => (Glc)1 (GlcNAc)2 (Man)9 (Asn)1. H2O + G00171 <=> D-Glucose + G00010 (R05980, EC 3.2.1.207). Catalysed by mannosyl-oligosaccharide alpha-1,3-glucosidase: GANAB (112402163).
3. (Glc)1 (GlcNAc)2 (Man)9 (Asn)1 => (GlcNAc)2 (Man)9 (Asn)1. H2O + G00010 <=> D-Glucose + G00011 (R05981, EC 3.2.1.207). Catalysed by mannosyl-oligosaccharide alpha-1,3-glucosidase: GANAB.
4. (GlcNAc)2 (Man)9 (Asn)1 => (GlcNAc)2 (Man)8 (Asn)1. H2O + G00011 <=> D-Mannose + G10694 (R06722, EC 3.2.1.209). Catalysed by endoplasmic reticulum Man9GlcNAc2 1,2-alpha-mannosidase: MAN1B1 (112411294).
5. (GlcNAc)2 (Man)8 (Asn)1 => (GlcNAc)2 (Man)5 (Asn)1. G10694 + 3 H2O <=> G00012 + 3 D-Mannose (R12479, EC 3.2.1.113). Catalysed by mannosyl-oligosaccharide alpha-1,2-mannosidase: MAN1A1 (112409073), MAN1A2 (112413014), MAN1C1 (112414368).

Further reactions:
* (Glc)3 (GlcNAc)2 (Man)9 (PP-Dol)1 + Protein asparagine => Dolichyl diphosphate + (Glc)3 (GlcNAc)2 (Man)9 (Asn)1. Protein asparagine + G00008 <=> Dolichyl diphosphate + G00009 (R05976, EC 2.4.99.18). Catalysed by dolichyl-diphosphooligosaccharide---protein glycosyltransferase subunit 4: 112396877, OST4 (112412771); dolichyl-diphosphooligosaccharide---protein glycosyltransferase: STT3A (112396825), STT3B (112398743); dolichyl-diphosphooligosaccharide---protein glycosyltransferase subunit 1 (ribophorin I): RPN1 (112411968); dolichyl-diphosphooligosaccharide---protein glycosyltransferase subunit 2 (ribophorin II): RPN2 (112398525); dolichyl-diphosphooligosaccharide---protein glycosyltransferase subunit DAD1/OST2: DAD1 (112397486); dolichyl-diphosphooligosaccharide---protein glycosyltransferase subunit DDOST/WBP1: DDOST (112402763); dolichyl-diphosphooligosaccharide---protein glycosyltransferase subunit MAGT1/TUSC3: MAGT1 (112400416), TUSC3 (112401494); oligosaccharyltransferase complex subunit OSTC: OSTC (112397698); transmembrane protein 258: TMEM258 (112402275); dolichyl-diphosphooligosaccharide--protein glycosyltransferase subunit KCP2: KRTCAP2 (112401793).
* Dolichol => Dolichyl phosphate. CTP + Dolichol <=> CDP + Dolichyl phosphate (R01018, EC 2.7.1.108). Catalysed by dolichol kinase: DOLK (112411465).
* GDP-mannose + Dolichyl phosphate => Dolichyl phosphate D-mannose. GDP-mannose + Dolichyl phosphate <=> GDP + Dolichyl phosphate D-mannose (R01009, EC 2.4.1.83). Catalysed by dolichol-phosphate mannosyltransferase: DPM1 (112403020); dolichol phosphate-mannose biosynthesis regulatory protein: DPM2 (112411500); dolichol-phosphate mannosyltransferase subunit 3: DPM3 (112401831).
* (GlcNAc)2 (Man)5 (Asn)1 => (GlcNAc)3 (Man)5 (Asn)1. UDP-N-acetyl-D-glucosamine + G00012 <=> UDP + G00013 (R05983, EC 2.4.1.101). Catalysed by alpha-1,3-mannosyl-glycoprotein beta-1,2-N-acetylglucosaminyltransferase: MGAT1 (112414705).
* Dolichyl diphosphate => Dolichyl phosphate. Dolichyl diphosphate + H2O <=> Dolichyl phosphate + Orthophosphate (R01004, EC 3.6.1.43). Catalysed by dolichyldiphosphatase: DOLPP1 (112411543).
* Polyprenol => Dolichol. Dolichol + NADP+ <=> Polyprenol + NADPH + H+ (R12299, EC 1.3.1.94). Catalysed by 3-oxo-5-alpha-steroid 4-dehydrogenase 3 / polyprenol reductase: SRD5A3 (112400794).
* Polyprenol => ditrans,polycis-Polyprenal. Polyprenol + NAD+ <=> ditrans,polycis-Polyprenal + NADH + H+ (R13402, EC 1.1.1.441). Catalysed by polyprenol dehydrogenase [NAD(P)H]: DHRSX (112407105).
* ditrans,polycis-Polyprenal => Dolichal. Dolichal + NADP+ <=> ditrans,polycis-Polyprenal + NADPH + H+ (R13444, EC 1.3.1.94). Catalysed by 3-oxo-5-alpha-steroid 4-dehydrogenase 3 / polyprenol reductase: SRD5A3.
* Dolichal => Dolichol. Dolichol + NADP+ <=> Dolichal + NADPH + H+ (R13403, EC 1.1.1.441). Catalysed by polyprenol dehydrogenase [NAD(P)H]: DHRSX.

Interactions and regulation (reference wiring, genes placed by orthology):
* Key: -> activation, -| inhibition, => induced expression, =| repressed expression, --- binding, -+- dissociation, ..> indirect effect, -/- lost interaction, ... state change.
* MAN1B1 is linked to MAN1A1/MAN1A2/MAN1C1 (relation type not given)
* MAN1A1/MAN1A2/MAN1C1 is linked to MGAT1 (relation type not given)

Other genes on the map:
* ST6GAL2 (112408372): beta-galactoside alpha-2,6-sialyltransferase (sialyltransferase 2) [K00779; EC 2.4.3.1]

Modules complete in this genome:
* N-glycan precursor biosynthesis (M00055)
* N-glycosylation by oligosaccharyltransferase (M00072)
* N-glycan precursor trimming (M00073)
* N-glycan biosynthesis, complex type (M00075)
